# Protein biosynthesis > organelle machinery > plastidial ribosome > large ribosomal subunit proteome > component psRPL24

Organism: Oryza sativa ssp. japonica
Source: MapMan bin assignment (PLAZA 5.0)

Genes assigned to this bin (1):
- LOC4341869 (50S ribosomal protein L24, chloroplastic)

Identifier: 17.7.2.1.22
Parent bin: Protein biosynthesis > organelle machinery > plastidial ribosome > large ribosomal subunit proteome
